# Protein biosynthesis > organelle machinery > mitochondrial ribosome > small ribosomal subunit proteome > component mtRPS3

Organism: Brassica oleracea
Source: MapMan bin assignment (PLAZA 5.0)

Genes assigned to this bin (1):
- BolSC28t60371H

Identifier: 17.7.1.2.2
Parent bin: Protein biosynthesis > organelle machinery > mitochondrial ribosome > small ribosomal subunit proteome
